RNA biosynthesis > transcriptional regulation > Homeobox  transcription factor superfamily > transcription factor (HD-ZIP IV)
Pisum sativum, MapMan bin assignment (PLAZA 5.0)

Identifier: 15.5.3.3
Parent bin: RNA biosynthesis > transcriptional regulation > Homeobox  transcription factor superfamily

Genes assigned to this bin (18):
- Psat7g087760
- Psat6g201080
- Psat1g088400
- Psat1g088480
- Psat5g297800
- Psat5g102040
- Psat4g201000
- Psat6g209960
- Psat2g138440
- Psat7g158680
- Psat5g251480
- Psat3g112680
- Psat0s3295g0160
- Psat4g210880
- Psat5g264320
- Psat1g166360
- Psat0ss6451g0040
- Psat0s3423g0040
